# Lipopolysaccharide biosynthesis - Microcystis aeruginosa
KEGG pathway mar00540
Organism: Microcystis aeruginosa (Prokaryotes > Bacteria > Cyanobacteriota > Microcystis)
Projected from a reference pathway through KEGG orthologs, so not all of it need apply to this organism.
Class: Metabolism > Glycan biosynthesis and metabolism

[Reactions]
  UDP-N-acetyl-alpha-D-glucosamine => UDP-3-O-(3-hydroxytetradecanoyl)-N-acetylglucosamine. (3R)-3-Hydroxytetradecanoyl-[acyl-carrier protein] + UDP-N-acetyl-alpha-D-glucosamine <=> Acyl-carrier protein + UDP-3-O-(3-hydroxytetradecanoyl)-N-acetylglucosamine (R04567, EC 2.3.1.129). Catalysed by UDP-N-acetylglucosamine acyltransferase: MAE_39000.
  UDP-3-O-(3-hydroxytetradecanoyl)-N-acetylglucosamine => UDP-3-O-(3-hydroxytetradecanoyl)-D-glucosamine. UDP-3-O-(3-hydroxytetradecanoyl)-N-acetylglucosamine + H2O <=> UDP-3-O-(3-hydroxytetradecanoyl)-D-glucosamine + Acetate (R04587, EC 3.5.1.108). Catalysed by UDP-3-O-[3-hydroxymyristoyl] N-acetylglucosamine deacetylase: MAE_39220.
  UDP-3-O-(3-hydroxytetradecanoyl)-D-glucosamine => UDP-2,3-bis(3-hydroxytetradecanoyl)glucosamine. UDP-3-O-(3-hydroxytetradecanoyl)-D-glucosamine + (3R)-3-Hydroxytetradecanoyl-[acyl-carrier protein] <=> UDP-2,3-bis(3-hydroxytetradecanoyl)glucosamine + Acyl-carrier protein (R04550, EC 2.3.1.191). Catalysed by UDP-3-O-[3-hydroxymyristoyl] glucosamine N-acyltransferase: MAE_14680.
  UDP-2,3-bis(3-hydroxytetradecanoyl)glucosamine + Lipid X => Lipid A disaccharide. UDP-2,3-bis(3-hydroxytetradecanoyl)glucosamine + Lipid X <=> UDP + Lipid A disaccharide (R04606, EC 2.4.1.182). Catalysed by lipid-A-disaccharide synthase: MAE_39010.
  Sedoheptulose 7-phosphate <=> D-glycero-beta-D-manno-Heptose 7-phosphate (R05645, EC 5.3.1.28). Catalysed by D-sedoheptulose 7-phosphate isomerase: MAE_55680.
  D-glycero-beta-D-manno-Heptose 1,7-bisphosphate => D-glycero-beta-D-manno-Heptose 1-phosphate. D-glycero-beta-D-manno-Heptose 1,7-bisphosphate + H2O <=> D-glycero-beta-D-manno-Heptose 1-phosphate + Orthophosphate (R05647, EC 3.1.3.82). Catalysed by D-glycero-D-manno-heptose 1,7-bisphosphate phosphatase: MAE_55690.
  Sedoheptulose 7-phosphate <=> D-glycero-alpha-D-manno-Heptose 7-phosphate (R09769, EC 5.3.1.28). Catalysed by D-sedoheptulose 7-phosphate isomerase: MAE_55680.
  D-glycero-alpha-D-manno-Heptose 7-phosphate => D-glycero-alpha-D-manno-Heptose 1,7-bisphosphate. D-glycero-alpha-D-manno-Heptose 7-phosphate + ATP <=> D-glycero-alpha-D-manno-Heptose 1,7-bisphosphate + ADP (R09770, EC 2.7.1.168). Catalysed by D-glycero-alpha-D-manno-heptose-7-phosphate kinase: MAE_55670.
  D-glycero-alpha-D-manno-Heptose 1,7-bisphosphate => D-glycero-alpha-D-manno-Heptose 1-phosphate. D-glycero-alpha-D-manno-Heptose 1,7-bisphosphate + H2O <=> D-glycero-alpha-D-manno-Heptose 1-phosphate + Orthophosphate (R09771, EC 3.1.3.83). Catalysed by D-glycero-D-manno-heptose 1,7-bisphosphate phosphatase: MAE_55690.
  D-glycero-alpha-D-manno-Heptose 1-phosphate + GTP <=> GDP-D-glycero-alpha-D-manno-heptose + Diphosphate (R09772, EC 2.7.7.71). Catalysed by D-glycero-alpha-D-manno-heptose 1-phosphate guanylyltransferase: MAE_55660.
